# Solute transport > primary active transport > V-type ATPase complex > peripheral V1 subcomplex > subunit D

Organism: Eucalyptus grandis
Source: MapMan bin assignment (PLAZA 5.0)

Genes assigned to this bin (2):
- LOC104441587 (V-type proton ATPase subunit D)
- LOC104425025 (V-type proton ATPase subunit D)

Identifier: 24.1.1.2.4
Parent bin: Solute transport > primary active transport > V-type ATPase complex > peripheral V1 subcomplex
